Homologous recombination - Moraxella ovis
KEGG pathway moi03440
Organism: Moraxella ovis (Prokaryotes > Bacteria > other Gammaproteobacteria > Moraxella)
Projected from a reference pathway through KEGG orthologs, so not all of it need apply to this organism.
Class: Genetic Information Processing > Replication and repair

Homologous recombination (HR) is essential for the accurate repair of DNA double-strand breaks (DSBs), potentially lethal lesions. HR takes place in the late S-G2 phase of the cell cycle and involves the generation of a single-stranded region of DNA, followed by strand invasion, formation of a Holliday junction, DNA synthesis using the intact strand as a template, branch migration and resolution. It is investigated that RecA/Rad51 family proteins play a central role. The breast cancer susceptibility protein Brca2 and the RecQ helicase BLM (Bloom syndrome mutated) are tumor suppressors that maintain genome integrity, at least in part, through HR.

Genes:
* MOVS_03560: recombinase RecJ [K07462; EC 3.1.-.-]
* MOVS_08625: hypothetical protein [K03111]
* MOVS_00015: hypothetical protein [K03629]
* MOVS_00740: hypothetical protein [K03584]
* recR (MOVS_05710): recombination protein RecR [K06187]
* MOVS_07800: recombinase RecA [K03553]
* MOVS_08895: DNA polymerase I [K02335; EC 2.7.7.7]
* MOVS_04910: ATP-dependent DNA helicase RuvA [K03550]
* ruvB (MOVS_07530): ATP-dependent DNA helicase RuvB [K03551; EC 5.6.2.4]
* MOVS_04560: Holliday junction resolvase [K01159; EC 3.1.21.10]
* MOVS_09720: ATP-dependent DNA helicase RecG [K03655; EC 5.6.2.4]
* MOVS_04220: hypothetical protein [K03582; EC 3.1.11.5]
* MOVS_04225: hypothetical protein [K03581; EC 3.1.11.5]
* MOVS_04210: DNA polymerase III subunit alpha [K02337; EC 2.7.7.7]
* MOVS_00010: DNA polymerase III subunit beta [K02338; EC 2.7.7.7]
* MOVS_05275: hypothetical protein [K02343; EC 2.7.7.7]
* MOVS_03590: hypothetical protein [K02340; EC 2.7.7.7]
* MOVS_06310: DNA polymerase III subunit delta' [K02341; EC 2.7.7.7]
* MOVS_09785: DNA polymerase III subunit epsilon [K02342; EC 2.7.7.7]
* MOVS_04970: DNA polymerase III subunit epsilon [K14159; EC 3.1.26.4, 2.7.7.7]
* MOVS_07780: DEAD/DEAH box helicase [K04066; EC 5.6.2.4]
